Oxidative phosphorylation in Galemys pyrenaicus

Class: Energy metabolism. Proteins placed by automatic annotation (unreviewed entries).

Member: cytochrome-c oxidase (EC 7.1.1.9). Genes: COX1 (Q1EG15)
  4 Fe(II)-[cytochrome c] + O2 + 8 H(+)(in) = 4 Fe(III)-[cytochrome c] + 2 H2O + 4 H(+)(out) [RHEA:11436]
Other members. Genes: J0S82_006877 (A0A8J5ZQ33), J0S82_006295 (A0A8J6A3F9), J0S82_006157 (A0A8J6A473), J0S82_017641 (A0A8J6AHU0), J0S82_014582 (A0A8J6ANP1), J0S82_004536 (A0A8J6AVL6), J0S82_001921 (A0A8J6AVS9), J0S82_006542 (A0A8J6B268), J0S82_000842 (A0A8J6DT42)
